Selenocysteinyl-tRNA(Sec) biosynthesis in Mycolicibacterium smegmatis MC2 155

Class: Aminoacyl-tRNA biosynthesis. Proteins placed by automatic annotation (unreviewed entries).

Sub-pathway: selenocysteinyl-tRNA(Sec) from L-seryl-tRNA(Sec) (bacterial route)
Step 1 of 1: L-seryl-tRNA(Sec) selenium transferase (EC 2.9.1.1). Genes: selA (MSMEG_1850, A0QTI0)
  L-seryl-tRNA(Sec) + selenophosphate + H(+) = L-selenocysteinyl-tRNA(Sec) + phosphate [RHEA:22728]
